Organism: Gossypium lobatum. Proteins placed by automatic annotation (unreviewed entries).

Sub-pathway: S-adenosyl-L-methionine from L-methionine
Step 1 of 1: methionine adenosyltransferase (EC 2.5.1.6). Genes: Golob_019772 (A0A7J8L8A4), Golob_013286 (A0A7J8LPD6), Golob_015449 (A0A7J8M1P7), Golob_018702 (A0A7J8MBF4), Golob_008019 (A0A7J8ME39), Golob_012010 (A0A7J8MRA7), Golob_027875 (A0A7J8NK28)
  L-methionine + ATP + H2O = S-adenosyl-L-methionine + phosphate + diphosphate [RHEA:21080]

Not placed at a step:
Other members. Genes: Golob_025838 (A0A7J8LT90)

Pathway: S-adenosyl-L-methionine biosynthesis (amino-acid biosynthesis) in Gossypium lobatum.
